A KEGG organism pathway
Organism: Thiobacillus sedimenti (Prokaryotes > Bacteria > Betaproteobacteria > Thiobacillus)
Genes are placed on KEGG's reference pathway by orthology. The organism may not use every step.
Only part of this genome's gene assignments is listed here.

Genes
metH (VA613_01420): 5-methyltetrahydrofolate--homocysteine methyltransferase [K00548; EC 2.1.1.13]
glyA (VA613_11820): glycine hydroxymethyltransferase [K00600; EC 2.1.2.1]

The pathway described above: Folate transport and metabolism - Thiobacillus sedimenti
KEGG pathway tsw04981
Class: Organismal Systems > Digestive system
